Pathway: Phosphonate and phosphinate metabolism - Harpegnathos saltator (Jerdon's jumping ant)
KEGG pathway hst00440
Organism: Harpegnathos saltator (Jerdon's jumping ant) (Eukaryotes > Animals > Insects > Hymenoptera)
Genes are placed on KEGG's reference pathway by orthology. The organism may not use every step.
Class: Metabolism > Metabolism of other amino acids

## Reactions
- 2-Aminoethylphosphonate => CMP-2-aminoethylphosphonate. CTP + 2-Aminoethylphosphonate <=> Diphosphate + CMP-2-aminoethylphosphonate (R04247, EC 2.7.7.14). Catalysed by ethanolamine-phosphate cytidylyltransferase: Pect (105191477).
- CMP-2-aminoethylphosphonate => Diacylglyceryl-2-aminoethylphosphonate. CMP-2-aminoethylphosphonate + 1,2-Diacyl-sn-glycerol <=> CMP + Diacylglyceryl-2-aminoethylphosphonate (R04920, EC 2.7.8.1). Catalysed by ethanolaminephosphotransferase: 105182001; choline/ethanolamine phosphotransferase: bbc (105184799).
- N-Trimethyl-2-aminoethylphosphonate => CMP-N-trimethyl-2-aminoethylphosphonate. CTP + N-Trimethyl-2-aminoethylphosphonate <=> Diphosphate + CMP-N-trimethyl-2-aminoethylphosphonate (R02590, EC 2.7.7.15). Catalysed by choline-phosphate cytidylyltransferase: 105189131.
- CMP-N-trimethyl-2-aminoethylphosphonate => Diacylglyceryl-N-trimethyl-2-aminoethylphosphonate. CMP-N-trimethyl-2-aminoethylphosphonate + 1,2-Diacyl-sn-glycerol <=> CMP + Diacylglyceryl-N-trimethyl-2-aminoethylphosphonate (R04922, EC 2.7.8.2). Catalysed by choline/ethanolamine phosphotransferase: bbc.
